Organism: Georgenia muralis. Proteins placed by automatic annotation (unreviewed entries).

Member: aconitate hydratase (EC 4.2.1.3). Genes: EDD32_3173 (A0A3N5A5I9)
  citrate = D-threo-isocitrate [RHEA:10336]
Member: methylisocitrate lyase (EC 4.1.3.30). Genes: EDD32_1842 (A0A3N4ZNV2)
  (2S,3R)-3-hydroxybutane-1,2,3-tricarboxylate = pyruvate + succinate [RHEA:16809]
Member: 3-isopropylmalate dehydratase (EC 4.2.1.33). Genes: leuC (EDD32_0070, A0A3N4YWT7)
  (2R,3S)-3-isopropylmalate = (2S)-2-isopropylmalate [RHEA:32287]

Pathway: propanoate degradation (organic acid metabolism) in Georgenia muralis.
